Target: Mrpl32
Organism: Rattus norvegicus (translated from human by orthology)
Evidence: text mining, prediction, high-throughput screens or automatic expansion of pathway diagrams; not curated as such by hand
Identifier: D4AEG6

Text-mined or predicted regulation:
1. Transcription factors without a cited paper, each regulates transcription of Mrpl32: A0A8I5ZMQ8, Esr1, Fos, Foxa1, Gata3, Hnf4a [PAZAR, DoRothEA confidence D]; A6IYS9 [ReMap, DoRothEA confidence D]; Nrf1, Taf1, Yy1 [ENCODE-proximal]